A KEGG organism pathway
Organism: Purpureocillium lilacinum (Eukaryotes > Fungi > Ascomycetes > Sordariomycetes)
Projected from a reference pathway through KEGG orthologs, so not all of it need apply to this organism.

Reaction sequence 1 (genes listed for only part of it):
(1) L-Aspartate => Iminoaspartate. Reaction R00481 or R07410 or R07407. No gene is listed for this step.
(2) Iminoaspartate => Quinolinate. Reaction R04292. No gene is listed for this step.
(3) Quinolinate => Nicotinate D-ribonucleotide. Nicotinate D-ribonucleotide + Diphosphate + CO2 <=> Quinolinate + 5-Phospho-alpha-D-ribose 1-diphosphate (R03348, EC 2.4.2.19). Catalysed by nicotinate-nucleotide pyrophosphorylase (carboxylating): PLICBS_003421 (28888216).
(4) Nicotinate D-ribonucleotide <=> Deamino-NAD+. ATP + Nicotinate D-ribonucleotide <=> Diphosphate + Deamino-NAD+ (R03005, EC 2.7.7.1, 2.7.7.18). Catalysed by nicotinamide mononucleotide adenylyltransferase: PLICBS_010542 (28893895); nicotinamide-nucleotide adenylyltransferase: PLICBS_008111 (28889448).
(5) Deamino-NAD+ => NAD+. ATP + Deamino-NAD+ + L-Glutamine + H2O <=> AMP + Diphosphate + NAD+ + L-Glutamate (R00257, EC 6.3.5.1). Catalysed by NAD+ synthase (glutamine-hydrolysing): PLICBS_008100 (28889465).

Further reactions:
  Succinate semialdehyde => Succinate. Succinate semialdehyde + NAD+ + H2O <=> Succinate + NADH + H+ (R00713, EC 1.2.1.16). Catalysed by succinate-semialdehyde dehydrogenase / glutarate-semialdehyde dehydrogenase: PLICBS_004451 (28891252).
  Succinate semialdehyde => Succinate. Succinate semialdehyde + NADP+ + H2O <=> Succinate + NADPH + H+ (R00714, EC 1.2.1.16, 1.2.1.79). Catalysed by succinate-semialdehyde dehydrogenase / glutarate-semialdehyde dehydrogenase: PLICBS_004451.
  Nicotinate D-ribonucleotide <=> Nicotinate. Nicotinate D-ribonucleotide + Diphosphate + ADP + Orthophosphate <=> Nicotinate + 5-Phospho-alpha-D-ribose 1-diphosphate + ATP + H2O + H+ (R01724, EC 6.3.4.21). Catalysed by nicotinate phosphoribosyltransferase: PLICBS_004223 (28892102).
  Nicotinate D-ribonucleotide => Nicotinate D-ribonucleoside. Nicotinate D-ribonucleotide + H2O <=> Nicotinate D-ribonucleoside + Orthophosphate (R03346, EC 3.1.3.-). Catalysed by IMP and pyridine-specific 5'-nucleotidase: PLICBS_001308 (28882683); pyrimidine and pyridine-specific 5'-nucleotidase: PLICBS_000932 (28883058).
  Nicotinate D-ribonucleoside => Nicotinate D-ribonucleotide. Nicotinate D-ribonucleotide + ADP <=> Nicotinate D-ribonucleoside + ATP (R03347, EC 2.7.1.173). Catalysed by nicotinamide/nicotinate riboside kinase: PLICBS_007450 (28885936), PLICBS_002778 (28887534).
  Nicotinate D-ribonucleoside => Nicotinate. Nicotinate D-ribonucleoside + H2O <=> Nicotinate + D-Ribose (R10046, EC 3.2.2.3). Catalysed by uridine nucleosidase: PLICBS_007275 (28885754).
  Deamino-NAD+ => Nicotinate D-ribonucleotide. Deamino-NAD+ + H2O <=> AMP + Nicotinate D-ribonucleotide (R03004, EC 3.6.1.22). Catalysed by NAD+ diphosphatase: PLICBS_000569 (28883464).
  NAD+ => Nicotinamide D-ribonucleotide. NAD+ + H2O <=> AMP + Nicotinamide D-ribonucleotide (R00103, EC 3.6.1.22). Catalysed by NAD+ diphosphatase: PLICBS_000569.
  Nicotinamide D-ribonucleotide <=> NAD+. ATP + Nicotinamide D-ribonucleotide <=> Diphosphate + NAD+ (R00137, EC 2.7.7.1, 2.7.7.18). Catalysed by nicotinamide mononucleotide adenylyltransferase: PLICBS_010542; nicotinamide-nucleotide adenylyltransferase: PLICBS_008111.
  NAD+ => NADP+. ATP + NAD+ <=> ADP + NADP+ (R00104, EC 2.7.1.23). Catalysed by NAD+ kinase: PLICBS_007220 (28885684), PLICBS_009313 (28889974).
  NAD+ => Nicotinamide. NAD+ + Histone N6-acetyl-L-lysine + H2O <=> Nicotinamide + Histone-L-lysine + O-Acetyl-ADP-ribose + H+ (R10633, EC 2.3.1.286). Catalysed by NAD-dependent protein deacetylase SIR2: PLICBS_007626 (28886131), PLICBS_002502 (28887240), PLICBS_003449 (28888246); NAD-dependent protein deacetylase/lipoamidase sirtuin 4: PLICBS_000647 (28883380); NAD-dependent protein deacetylase sirtuin 5: PLICBS_007668 (28886177).
  NAD+ => Nicotinamide. NAD+ + Protein N6-acetyl-L-lysine + H2O <=> Nicotinamide + Protein lysine + O-Acetyl-ADP-ribose + H+ (R10634, EC 2.3.1.286). Catalysed by NAD-dependent protein deacetylase SIR2: PLICBS_007626, PLICBS_002502, PLICBS_003449; NAD-dependent protein deacetylase/lipoamidase sirtuin 4: PLICBS_000647; NAD-dependent protein deacetylase sirtuin 5: PLICBS_007668.
  NAD+ <=> NADP+. NADPH + NAD+ + H+ <=> NADP+ + NADH + H+ (R13176, EC 7.1.1.1). Catalysed by proton-translocating NAD(P)+ transhydrogenase: PLICBS_008950 (28892795).
  Nicotinamide D-ribonucleotide => Nicotinamide-beta-riboside. Nicotinamide D-ribonucleotide + H2O <=> Nicotinamide-beta-riboside + Orthophosphate (R02323, EC 3.1.3.-). Catalysed by IMP and pyridine-specific 5'-nucleotidase: PLICBS_001308; pyrimidine and pyridine-specific 5'-nucleotidase: PLICBS_000932.
  Nicotinamide-beta-riboside => Nicotinamide. Nicotinamide-beta-riboside + H2O <=> Nicotinamide + D-Ribose (R01273, EC 3.2.2.3). Catalysed by uridine nucleosidase: PLICBS_007275.
  Nicotinamide-beta-riboside => Nicotinamide D-ribonucleotide. ATP + Nicotinamide-beta-riboside <=> ADP + Nicotinamide D-ribonucleotide (R02324, EC 2.7.1.22). Catalysed by nicotinamide/nicotinate riboside kinase: PLICBS_007450, PLICBS_002778.

Name of this pathway: Nicotinate and nicotinamide metabolism - Purpureocillium lilacinum
KEGG pathway plj00760
Class: Metabolism > Metabolism of cofactors and vitamins

Modules complete in this genome:
  NAD biosynthesis, tryptophan => quinolinate => NAD (M00912)
